Pathway: Lysine biosynthesis - Oratosquilla oratoria (Japanese mantis shrimp)
KEGG pathway oot00300
Organism: Oratosquilla oratoria (Japanese mantis shrimp) (Eukaryotes > Animals > other Arthropods > Crustaceans)
The steps and any description are KEGG's general ones. This genome's genes are matched to them by orthology.
Only part of this genome's gene assignments is listed here.
Class: Metabolism > Amino acid metabolism

## Reactions
meso-2,6-Diaminoheptanedioate => L-Lysine. meso-2,6-Diaminoheptanedioate <=> L-Lysine + CO2 (R00451, EC 4.1.1.20). Catalysed by diaminopimelate decarboxylase: 143018211.
